A KEGG organism pathway
Organism: Caldimicrobium thiodismutans (Prokaryotes > Bacteria > Thermodesulfobacteriota > Caldimicrobium)
Derived from the reference map by orthology, which does not show that the pathway is active here.

[Reaction sequence 1]
1) Dimethylallyl diphosphate + Isopentenyl diphosphate => Geranyl diphosphate. Dimethylallyl diphosphate + Isopentenyl diphosphate <=> Diphosphate + Geranyl diphosphate (R01658, EC 2.5.1.1). Catalysed by geranylgeranyl diphosphate synthase, type II: THC_0583.
2) Geranyl diphosphate + Isopentenyl diphosphate => trans,trans-Farnesyl diphosphate. Geranyl diphosphate + Isopentenyl diphosphate <=> Diphosphate + trans,trans-Farnesyl diphosphate (R02003, EC 2.5.1.10). Catalysed by geranylgeranyl diphosphate synthase, type II: THC_0583.
3) trans,trans-Farnesyl diphosphate + Isopentenyl diphosphate => Geranylgeranyl diphosphate. trans,trans-Farnesyl diphosphate + Isopentenyl diphosphate <=> Diphosphate + Geranylgeranyl diphosphate (R02061, EC 2.5.1.29). Catalysed by geranylgeranyl diphosphate synthase, type II: THC_0583.

[Reaction sequence 2 (genes listed for only part of it)]
1) D-Glyceraldehyde 3-phosphate + Pyruvate <=> 1-Deoxy-D-xylulose 5-phosphate. Pyruvate + D-Glyceraldehyde 3-phosphate <=> 1-Deoxy-D-xylulose 5-phosphate + CO2 (R05636, EC 2.2.1.7). Catalysed by 1-deoxy-D-xylulose-5-phosphate synthase: THC_0582.
2) 1-Deoxy-D-xylulose 5-phosphate => 2-C-Methyl-D-erythritol 4-phosphate. 2-C-Methyl-D-erythritol 4-phosphate + NADP+ <=> 1-Deoxy-D-xylulose 5-phosphate + NADPH + H+ (R05688, EC 1.1.1.267). Catalysed by 1-deoxy-D-xylulose-5-phosphate reductoisomerase: THC_0817.
3) 2-C-Methyl-D-erythritol 4-phosphate => 4-(Cytidine 5'-diphospho)-2-C-methyl-D-erythritol. 2-C-Methyl-D-erythritol 4-phosphate + CTP <=> 4-(Cytidine 5'-diphospho)-2-C-methyl-D-erythritol + Diphosphate (R05633, EC 2.7.7.60). Catalysed by 2-C-methyl-D-erythritol 4-phosphate cytidylyltransferase: THC_0018.
4) 4-(Cytidine 5'-diphospho)-2-C-methyl-D-erythritol => 2-Phospho-4-(cytidine 5'-diphospho)-2-C-methyl-D-erythritol. 4-(Cytidine 5'-diphospho)-2-C-methyl-D-erythritol + ATP <=> 2-Phospho-4-(cytidine 5'-diphospho)-2-C-methyl-D-erythritol + ADP (R05634, EC 2.7.1.148). Catalysed by 4-diphosphocytidyl-2-C-methyl-D-erythritol kinase: THC_0822.
5) 2-Phospho-4-(cytidine 5'-diphospho)-2-C-methyl-D-erythritol => 2-C-Methyl-D-erythritol 2,4-cyclodiphosphate. 2-Phospho-4-(cytidine 5'-diphospho)-2-C-methyl-D-erythritol <=> 2-C-Methyl-D-erythritol 2,4-cyclodiphosphate + CMP (R05637, EC 4.6.1.12). Catalysed by 2-C-methyl-D-erythritol 2,4-cyclodiphosphate synthase: THC_0175.
6) 2-C-Methyl-D-erythritol 2,4-cyclodiphosphate => 1-Hydroxy-2-methyl-2-butenyl 4-diphosphate. 2-C-Methyl-D-erythritol 2,4-cyclodiphosphate + 2 Reduced ferredoxin <=> 1-Hydroxy-2-methyl-2-butenyl 4-diphosphate + H2O + 2 Oxidized ferredoxin (R08689, EC 1.17.7.1). Catalysed by (E)-4-hydroxy-3-methylbut-2-enyl-diphosphate synthase: THC_0898. Alternatively: 1-Hydroxy-2-methyl-2-butenyl 4-diphosphate + H2O + Oxidized flavodoxin <=> 2-C-Methyl-D-erythritol 2,4-cyclodiphosphate + Reduced flavodoxin (R10859, EC 1.17.7.3). Catalysed by (E)-4-hydroxy-3-methylbut-2-enyl-diphosphate synthase: THC_0898.
7) 1-Hydroxy-2-methyl-2-butenyl 4-diphosphate => Isopentenyl diphosphate. Reaction R05884. No gene is listed for this step.
8) Isopentenyl diphosphate <=> Dimethylallyl diphosphate (R01123, EC 5.3.3.2). Catalysed by isopentenyl-diphosphate Delta-isomerase: THC_0496.

[Further reactions]
* trans-Anhydromevalonate 5-phosphate => Isopentenyl phosphate. trans-Anhydromevalonate 5-phosphate <=> Isopentenyl phosphate + CO2 (R12895, EC 4.1.1.126). Catalysed by flavin prenyltransferase: THC_1735.
* trans,trans-Farnesyl diphosphate => di-trans,poly-cis-Undecaprenyl diphosphate. trans,trans-Farnesyl diphosphate + 8 Isopentenyl diphosphate <=> di-trans,poly-cis-Undecaprenyl diphosphate + 8 Diphosphate (R06447, EC 2.5.1.31). Catalysed by undecaprenyl diphosphate synthase: THC_0689.
* trans,trans-Farnesyl diphosphate => all-trans-Octaprenyl diphosphate. trans,trans-Farnesyl diphosphate + 5 Isopentenyl diphosphate <=> all-trans-Octaprenyl diphosphate + 5 Diphosphate (R09248, EC 2.5.1.90). Catalysed by octaprenyl-diphosphate synthase: THC_1613.
* S-Farnesyl protein => Protein C-terminal S-farnesyl-L-cysteine. S-Farnesyl protein + H2O <=> Protein C-terminal S-farnesyl-L-cysteine + Peptide (R09845, EC 3.4.24.84). Catalysed by STE24 endopeptidase: THC_1505.

[Compounds on the reference map, across all species]
Pyruvate; Acetyl-CoA; D-Glyceraldehyde 3-phosphate; Isopentenyl diphosphate; Dimethylallyl diphosphate; Acetoacetyl-CoA; Geranyl diphosphate; Geranylgeranyl diphosphate; (S)-3-Hydroxy-3-methylglutaryl-CoA; (R)-Mevalonate; trans,trans-Farnesyl diphosphate; (R)-5-Phosphomevalonate; (2E,6E)-Farnesol; (R)-5-Diphosphomevalonate; all-trans-Hexaprenyl diphosphate; cis-1,4-Polyisoprene; 2-trans,6-trans-Farnesal; all-trans-Nonaprenyl diphosphate; all-trans-Octaprenyl diphosphate; all-trans-Heptaprenyl diphosphate; Protein C-terminal S-farnesyl-L-cysteine; di-trans,poly-cis-Undecaprenyl diphosphate; Protein C-terminal S-farnesyl-L-cysteine methyl ester; Phytyl diphosphate; ditrans,polycis-Polyprenyl diphosphate; Polyprenol; 2-C-Methyl-D-erythritol 4-phosphate; 4-(Cytidine 5'-diphospho)-2-C-methyl-D-erythritol; 2-Phospho-4-(cytidine 5'-diphospho)-2-C-methyl-D-erythritol; 1-Deoxy-D-xylulose 5-phosphate; 2-C-Methyl-D-erythritol 2,4-cyclodiphosphate; 1-Hydroxy-2-methyl-2-butenyl 4-diphosphate; Isoprene; 2-cis,6-trans-Farnesyl diphosphate; all-trans-Decaprenyl diphosphate; trans,octacis-Decaprenyl diphosphate; Farnesylcysteine; 2-cis,6-cis-Farnesyl diphosphate; tritrans,heptacis-Undecaprenyl diphosphate; trans,polycis-Polyprenyl diphosphate; S-Farnesyl protein; trans,trans-Farnesyl phosphate; Isopentenyl phosphate; (R)-Mevalonate 3-phosphate; (R)-Mevalonate 3,5-bisphosphate; trans-Anhydromevalonate 5-phosphate

Name of this pathway: Terpenoid backbone biosynthesis - Caldimicrobium thiodismutans
KEGG pathway cthi00900
Class: Metabolism > Metabolism of terpenoids and polyketides

Terpenoids, also known as isoprenoids, are a large class of natural products consisting of isoprene (C5) units. There are two biosynthetic pathways, the mevalonate pathway and the non-mevalonate pathway or the MEP/DOXP pathway, for the terpenoid building blocks: isopentenyl diphosphate (IPP) and dimethylallyl diphosphate (DMAPP). The action of prenyltransferases then generates higher-order building blocks: geranyl diphosphate (GPP), farsenyl diphosphate (FPP), and geranylgeranyl diphosphate (GGPP), which are the precursors of monoterpenoids (C10), sesquiterpenoids (C15), and diterpenoids (C20), respectively. Condensation of these building blocks gives rise to the precursors of sterols (C30) and carotenoids (C40). The MEP/DOXP pathway is absent in higher animals and fungi, but in green plants the MEP/DOXP and mevalonate pathways co-exist in separate cellular compartments. The MEP/DOXP pathway, operating in the plastids, is responsible for the formation of essential oil monoterpenes and linalyl acetate, some sesquiterpenes, diterpenes, and carotenoids and phytol. The mevalonate pathway, operating in the cytosol, gives rise to triterpenes, sterols, and most sesquiterpenes.

[Modules complete in this genome]
* C10-C20 isoprenoid biosynthesis, bacteria (M00364)

[Related pathways]
* Glycolysis / Gluconeogenesis; Ubiquinone and other terpenoid-quinone biosynthesis; Cysteine and methionine metabolism
